MapMan bin: Cytoskeleton organisation > actin and tubulin folding > post-CCT Tubulin folding pathway > TFC tubulin folding cofactors > cofactor (TFC-C)
Species: Punica granatum
Database: MapMan bin assignment (PLAZA 5.0)
Identifier: 20.3.3.1.3
Parent bin: Cytoskeleton organisation > actin and tubulin folding > post-CCT Tubulin folding pathway > TFC tubulin folding cofactors

Genes assigned to this bin (1):
- PGR102G2441
